EMBL GEMs Streptomyces lincolnensis NRRL 2936: Lipids
Organism: Streptomyces lincolnensis NRRL 2936
5 reactions and 5 genes.
The model file names no subsystems; reactions are grouped by the subsystem or pathway that their identifiers have in BiGG, VMH, KEGG or MetaCyc, so a group may be only a fragment of its pathway.

reaction | equation | compartment | EC | gene rule | PMID
Acetyl CoA C acyltransferase  decanoyl CoA | Acetyl-CoA + Decanoyl CoA <=> 3-Oxododecanoyl-CoA + CoA | cytosol | 2.3.1.16 | SLINC_RS18400 | -
Acetyl CoA C acyltransferase  dodecanoyl CoA | Acetyl-CoA + Dodecanoyl CoA n C120CoA <=> 3-Oxotetradecanoyl-CoA + CoA | cytosol | - | SLINC_RS18400 | -
Acyl CoA dehydrogenase  2 methylbutnoyl CoA | O2 + 2 2-Methylbutanoyl-CoA => 2 H2O + 2 Trans-2-Methylbut-2-enoyl-CoA | cytosol | 1.3.99.2 | SLINC_RS04435 or SLINC_RS16770 | -
Acyl CoA dehydrogenase  decanoyl CoA | NAD+ + Decanoyl CoA <=> Trans-Dec-2-enoyl-CoA + H+ + NADH | cytosol | 1.1.1, 1.3.99.3 | SLINC_RS10275 or SLINC_RS18155 | -
Acyl CoA dehydrogenase  dodecanoyl CoA | NAD+ + Dodecanoyl CoA n C120CoA <=> H+ + NADH + Trans Dodec 2 enoyl CoA | cytosol | - | SLINC_RS10275 or SLINC_RS18155 | -